# Cytoskeleton organisation > microtubular network > microtubule Tubulin heterodimer formation

Organism: Miscanthus sinensis
Source: MapMan bin assignment (PLAZA 5.0)

Cytoskeleton organisation > microtubular network > microtubule Tubulin heterodimer formation > gamma-Tubulin Ring Complex (gamma-TuRC) (15):
- Misin03G127400
- Misin03G204400
- Misin04G140500
- Misin04G203600
- Misin04G349300
- Misin04G351700
- Misin11G132400
- Misin11G196600
- Misin12G139500
- Misin12G188200
- Misin12G188300
- Misin16G060500
- Misin16G063500
- Misin17G061200
- Misin17G065600

Cytoskeleton organisation > microtubular network > microtubule Tubulin heterodimer formation > Augmin gamma-Tubulin Ring Complex recruiting complex (17):
Misin07G146300 Misin04G185800 Misin19G065800 Misin07G136200 Misin08G130200 Misin02G016400 Misin07G016600 MisinT340300 Misin13G034400 Misin03G174700 Misin08G015600 Misin04G182700 Misin01G024100 Misin18G051100 Misin13G066400 Misin18G070000 Misin04G058600

Cytoskeleton organisation > microtubular network > microtubule Tubulin heterodimer formation > CCT-interacting tubulin folding cofactor (PLP3) (2):
Misin09G169600, Misin10G190100

Identifier: 20.1.2
Parent bin: Cytoskeleton organisation > microtubular network
Child terms with annotated genes: Cytoskeleton organisation > microtubular network > microtubule Tubulin heterodimer formation > gamma-Tubulin Ring Complex (gamma-TuRC) (15); Cytoskeleton organisation > microtubular network > microtubule Tubulin heterodimer formation > Augmin gamma-Tubulin Ring Complex recruiting complex (17); Cytoskeleton organisation > microtubular network > microtubule Tubulin heterodimer formation > CCT-interacting tubulin folding cofactor (PLP3) (2)
